A KEGG organism pathway
Organism: Pseudomonas antarctica (Prokaryotes > Bacteria > other Gammaproteobacteria > Pseudomonas)
Projected from a reference pathway through KEGG orthologs, so not all of it need apply to this organism.

Reaction sequence 1
1. L-Tyrosine <=> 3-(4-Hydroxyphenyl)pyruvate. L-Tyrosine + 2-Oxoglutarate <=> 3-(4-Hydroxyphenyl)pyruvate + L-Glutamate (R00734, EC 2.6.1.1, 2.6.1.57, 2.6.1.9). Catalysed by aspartate aminotransferase: A7J50_2704; aspartate aminotransferase: A7J50_4141; histidinol-phosphate aminotransferase: A7J50_0901, A7J50_1803, A7J50_4875; aromatic-amino-acid transaminase: A7J50_3887.
2. 3-(4-Hydroxyphenyl)pyruvate => Homogentisate. 3-(4-Hydroxyphenyl)pyruvate + Oxygen <=> Homogentisate + CO2 (R02521, EC 1.13.11.27). Catalysed by 4-hydroxyphenylpyruvate dioxygenase: A7J50_3007.
3. Homogentisate => 4-Maleylacetoacetate. Homogentisate + Oxygen <=> 4-Maleylacetoacetate (R02519, EC 1.13.11.5). Catalysed by homogentisate 1,2-dioxygenase: A7J50_1029.
4. 4-Maleylacetoacetate <=> 4-Fumarylacetoacetate (R03181, EC 5.2.1.2). Catalysed by maleylacetoacetate isomerase: A7J50_1031.
5. 4-Fumarylacetoacetate => Acetoacetate + Fumarate. Acetoacetate + Fumarate <=> 4-Fumarylacetoacetate + H2O (R01364, EC 3.7.1.2). Catalysed by fumarylacetoacetase: A7J50_1030.

Reaction sequence 2
1. 3,4-Dihydroxyphenylacetate <=> 2-Hydroxy-5-carboxymethylmuconate semialdehyde. 3,4-Dihydroxyphenylacetate + Oxygen <=> 2-Hydroxy-5-carboxymethylmuconate semialdehyde (R03303, EC 1.13.11.15). Catalysed by 3,4-dihydroxyphenylacetate 2,3-dioxygenase: A7J50_3681.
2. 2-Hydroxy-5-carboxymethylmuconate semialdehyde <=> 5-Carboxymethyl-2-hydroxymuconate. 2-Hydroxy-5-carboxymethylmuconate semialdehyde + NAD+ + H2O <=> 5-Carboxymethyl-2-hydroxymuconate + NADH + H+ (R04418, EC 1.2.1.60). Catalysed by 5-carboxymethyl-2-hydroxymuconic-semialdehyde dehydrogenase: A7J50_3680.
3. 5-Carboxymethyl-2-hydroxymuconate <=> 5-Carboxy-2-oxohept-3-enedioate (R04379, EC 5.3.3.10). Catalysed by 5-carboxymethyl-2-hydroxymuconate isomerase: A7J50_1622, A7J50_3682.
4. 5-Carboxy-2-oxohept-3-enedioate => 2-Hydroxyhepta-2,4-dienedioate. 5-Carboxy-2-oxohept-3-enedioate <=> 2-Hydroxyhepta-2,4-dienedioate + CO2 (R04380, EC 4.1.1.68). Catalysed by 5-oxopent-3-ene-1,2,5-tricarboxylate decarboxylase / 2-hydroxyhepta-2,4-diene-1,7-dioate isomerase: A7J50_3678, A7J50_3679.
5. 2-Hydroxyhepta-2,4-dienedioate <=> 2-Oxohept-3-enedioate. 2-Oxohept-3-enedioate <=> 2-Hydroxyhepta-2,4-dienedioate (R04134, EC 5.3.3.-). Catalysed by 5-oxopent-3-ene-1,2,5-tricarboxylate decarboxylase / 2-hydroxyhepta-2,4-diene-1,7-dioate isomerase: A7J50_3678, A7J50_3679.

Further reactions
- 3,4-Dihydroxyphenylacetaldehyde => 3,4-Dihydroxyphenylacetate. 3,4-Dihydroxyphenylacetaldehyde + NAD+ + H2O <=> 3,4-Dihydroxyphenylacetate + NADH + H+ (R03300, EC 1.2.1.39). Catalysed by phenylacetaldehyde dehydrogenase: A7J50_3698.
- Tyramine => 4-Hydroxyphenylacetaldehyde. Tyramine + H2O + Oxygen <=> 4-Hydroxyphenylacetaldehyde + Ammonia + Hydrogen peroxide (R02382, EC 1.4.3.4). Catalysed by monoamine oxidase: A7J50_3729.
- 4-Hydroxyphenylacetaldehyde <=> 4-Hydroxyphenylacetate. 4-Hydroxyphenylacetaldehyde + NAD+ + H2O <=> 4-Hydroxyphenylacetate + NADH + H+ (R02695, EC 1.2.1.39). Catalysed by phenylacetaldehyde dehydrogenase: A7J50_3698.
- 3-Fumarylpyruvate => Pyruvate + Fumarate. 3-Fumarylpyruvate + H2O <=> Fumarate + Pyruvate (R01085, EC 3.7.1.20). Catalysed by fumarylpyruvate hydrolase: A7J50_2491.
- 4-Hydroxyphenylacetate => 3,4-Dihydroxyphenylacetate. 4-Hydroxyphenylacetate + Oxygen + NADH + H+ <=> 3,4-Dihydroxyphenylacetate + NAD+ + H2O (R02698, EC 1.14.14.9). Catalysed by 4-hydroxyphenylacetate 3-hydroxylase, reductase component: A7J50_3696; 4-hydroxyphenylacetate 3-monooxygenase: A7J50_3697.
- 2-Hydroxyhepta-2,4-dienedioate => 2,4-Dihydroxyhept-2-enedioate. 2-Hydroxyhepta-2,4-dienedioate + H2O <=> 2,4-Dihydroxyhept-2-enedioate (R06897, EC 4.2.1.-). Catalysed by 2-oxo-hept-3-ene-1,7-dioate hydratase: A7J50_3684.
- 2,4-Dihydroxyhept-2-enedioate => Succinate semialdehyde. Succinate semialdehyde + Pyruvate <=> 2,4-Dihydroxyhept-2-enedioate (R01647, EC 4.1.2.52). Catalysed by 4-hydroxy-2-oxoheptanedioate aldolase: A7J50_3685.
- Succinate semialdehyde => Succinate. Succinate semialdehyde + NAD+ + H2O <=> Succinate + NADH + H+ (R00713, EC 1.2.1.16). Catalysed by succinate-semialdehyde dehydrogenase / glutarate-semialdehyde dehydrogenase: A7J50_0190, A7J50_2666, A7J50_2940.
- Succinate semialdehyde => Succinate. Succinate semialdehyde + NADP+ + H2O <=> Succinate + NADPH + H+ (R00714, EC 1.2.1.16, 1.2.1.79). Catalysed by succinate-semialdehyde dehydrogenase / glutarate-semialdehyde dehydrogenase: A7J50_0190, A7J50_2666, A7J50_2940.
- 2-Oxohept-3-enedioate => 2,4-Dihydroxyhept-2-enedioate. 2-Oxohept-3-enedioate + H2O <=> 2,4-Dihydroxyhept-2-enedioate (R04132, EC 4.2.1.-). Catalysed by 2-oxo-hept-3-ene-1,7-dioate hydratase: A7J50_3684.
- Dopamine => 3,4-Dihydroxyphenylacetaldehyde. Dopamine + H2O + Oxygen <=> 3,4-Dihydroxyphenylacetaldehyde + Ammonia + Hydrogen peroxide (R04300, EC 1.4.3.4). Catalysed by monoamine oxidase: A7J50_3729.
- 3-Methoxytyramine => 3-Methoxy-4-hydroxyphenylacetaldehyde. 3-Methoxytyramine + H2O + Oxygen <=> 3-Methoxy-4-hydroxyphenylacetaldehyde + Hydrogen peroxide + Ammonia (R04890, EC 1.4.3.4). Catalysed by monoamine oxidase: A7J50_3729.
- L-Noradrenaline => 3,4-Dihydroxymandelaldehyde. L-Noradrenaline + H2O + Oxygen <=> 3,4-Dihydroxymandelaldehyde + Ammonia + Hydrogen peroxide (R02532, EC 1.4.3.4). Catalysed by monoamine oxidase: A7J50_3729.
- L-Normetanephrine => 3-Methoxy-4-hydroxyphenylglycolaldehyde. L-Normetanephrine + H2O + Oxygen <=> 3-Methoxy-4-hydroxyphenylglycolaldehyde + Ammonia + Hydrogen peroxide (R04893, EC 1.4.3.4). Catalysed by monoamine oxidase: A7J50_3729.
- L-Adrenaline => 3,4-Dihydroxymandelaldehyde. L-Adrenaline + H2O + Oxygen <=> 3,4-Dihydroxymandelaldehyde + Methylamine + Hydrogen peroxide (R02919, EC 1.4.3.4). Catalysed by monoamine oxidase: A7J50_3729.
- L-Metanephrine => 3-Methoxy-4-hydroxyphenylglycolaldehyde. L-Metanephrine + H2O + Oxygen <=> 3-Methoxy-4-hydroxyphenylglycolaldehyde + Hydrogen peroxide + Methylamine (R04894, EC 1.4.3.4). Catalysed by monoamine oxidase: A7J50_3729.
- 3,4-Dihydroxyphenylethyleneglycol <=> 3,4-Dihydroxymandelaldehyde. 3,4-Dihydroxyphenylethyleneglycol + NAD+ <=> 3,4-Dihydroxymandelaldehyde + NADH + H+ (R04880, EC 1.1.1.1). Catalysed by S-(hydroxymethyl)glutathione dehydrogenase / alcohol dehydrogenase: A7J50_1431; alcohol dehydrogenase, propanol-preferring: A7J50_2941, A7J50_2943; alcohol dehydrogenase: A7J50_1542.

This pathway is Tyrosine metabolism - Pseudomonas antarctica.
KEGG pathway panr00350
Class: Metabolism > Amino acid metabolism

Modules complete in this genome
- Tyrosine degradation, tyrosine => homogentisate (M00044)
- Homoprotocatechuate degradation, homoprotocatechuate => 2-oxohept-3-enedioate (M00533)
